Lipoprotein biosynthesis (diacylglyceryl transfer) in Roseicella aquatilis

Class: Protein modification. Proteins placed by automatic annotation (unreviewed entries).

Member: phosphatidylglycerol--prolipoprotein diacylglyceryl transferase (EC 2.5.1.145). Genes: lgt (EXY23_15155, A0A4R4DJM9)
  L-cysteinyl-[prolipoprotein] + a 1,2-diacyl-sn-glycero-3-phospho-(1'-sn-glycerol) = an S-1,2-diacyl-sn-glyceryl-L-cysteinyl-[prolipoprotein] + sn-glycerol 1-phosphate + H(+) [RHEA:56712]
